MapMan bin: Photosynthesis > photophosphorylation > photosystem I > PS-I complex > component PsaG
Species: Trifolium pratense
Database: MapMan bin assignment (PLAZA 5.0)
Identifier: 1.1.4.2.7
Parent bin: Photosynthesis > photophosphorylation > photosystem I > PS-I complex

Genes assigned to this bin (1):
- TPR.G16714
